Cell wall polysaccharide biosynthesis in Mycobacterium shottsii

Class: Cell wall biogenesis. Proteins placed by automatic annotation (unreviewed entries).

Other members. Genes: aftA (MSHO_08640, A0A7I7L7W0)
